AGORA2 Vibrio furnissii CIP 102972: Alanine and aspartate metabolism
Organism: Vibrio furnissii CIP 102972
12 reactions and 28 genes.

1. Alanine glyoxylate aminotransferase (irreversible), EC 2.6.1.44
   L-alanine + glyoxylate => Glycine + Pyruvate  (cytosol)
   Genes: (VFA_RS17080 or VFA_RS01065) and (VFA_RS01065 or VFA_RS17080)

2. Alanine dehydrogenase (EC 1.4.1.1)
   L-alanine + Water + Nicotinamide adenine dinucleotide <=> proton + Nicotinamide adenine dinucleotide - reduced + Ammonium + Pyruvate  (cytosol)
   Genes: VFA_RS09430 or ald [WP_004726477.1]

3. Alanine Racemase, EC 5.1.1.1
   L-alanine <=> D-alanine  (cytosol)
   Genes: alr [WP_038150563.1] or VFA_RS11045 or alr [WP_004727913.1] or alr [WP_004726897.1] or VFA_RS00130 or VFA_RS16050

4. D-alanine--D-alanine ligase (EC 6.3.2.4)
   2 D-alanine + ATP => ADP + D-Alanyl-D-alanine + proton + hydrogenphosphate  (cytosol)

5. D-Amino acid dehydrogenase, EC 1.4.99.1
   D-alanine + Flavin adenine dinucleotide oxidized + Water => Flavin adenine dinucleotide reduced + Ammonium + Pyruvate  (cytosol)
   Genes: FIU11_RS06500 [WP_004729287.1] or VFA_RS21760

6. N-Acetyl-L-Aspartate Amidohydrolase, EC 3.5.1.15
   N-acetyl-L-aspartate(2-) + Water => Acetate + L-aspartate  (cytosol)
   Genes: VFA_RS10400 or pncA [WP_004726725.1]

7. Argininosuccinate Synthase, EC 6.3.4.5
   L-aspartate + ATP + L-citrulline => AMP + N(omega)-(L-Arginino)succinate + proton + Diphosphate  (cytosol)
   Genes: FIU11_RS01315 [WP_004728558.1] or VFA_RS19400

8. Argininosuccinate Lyase, EC 4.3.2.1
   N(omega)-(L-Arginino)succinate <=> L-arginine + Fumarate  (cytosol)
   Genes: argH [WP_004728559.1] or VFA_RS19405

9. Asparagine Synthase (Glutamine-Hydrolysing), EC 6.3.5.4
   L-aspartate + ATP + L-glutamine + Water => AMP + L-asparagine + L-glutamate + proton + Diphosphate  (cytosol)
   Genes: VFA_RS14530 or VFA_RS10130

10. L-Asparagine:hydroxylamine gamma-aspartyltransferase
   L-asparagine + proton + Hydroxylamine <=> L-Aspartylhydroxamate + Ammonium  (cytosol)
   Genes: FIU11_RS13715 [WP_004724584.1]

11. Aspartate Transaminase, EC 2.6.1.1
   2-Oxoglutarate + L-aspartate <=> L-glutamate + Oxaloacetate  (cytosol)
   Genes: VFA_RS12745 or FIU11_RS20105 [WP_004727443.1] or VFA_RS14780 or VFA_RS06165 or VFA_RS04205 or VFA_RS17475 or VFA_RS03915

12. L-aspartase, EC 4.3.1.1
   L-aspartate => Fumarate + Ammonium  (cytosol)
   Genes: VFA_RS19140 or aspA [WP_004728506.1]